Phosphatidylglycerol biosynthesis in Winslowiella iniecta

Class: Phospholipid metabolism. Proteins placed by automatic annotation (unreviewed entries).

Sub-pathway: phosphatidylglycerol from CDP-diacylglycerol
Step 1 of 2: CDP-diacylglycerol--glycerol-3-phosphate 1-phosphatidyltransferase (EC 2.7.8.5). Genes: pgsA (NG42_08575, A0A0L7T0R5)
  a CDP-1,2-diacyl-sn-glycerol + sn-glycerol 3-phosphate = a 1,2-diacyl-sn-glycero-3-phospho-(1'-sn-glycero-3'-phosphate) + CMP + H(+) [RHEA:12593]
Step 2 of 2: phosphatidylglycerophosphatase (EC 3.1.3.27). Genes: NG42_10510 (A0A0L7T3D4)
  a 1,2-diacyl-sn-glycero-3-phospho-(1'-sn-glycero-3'-phosphate) + H2O = a 1,2-diacyl-sn-glycero-3-phospho-(1'-sn-glycerol) + phosphate [RHEA:33751]
